# Nucleotide metabolism > purines > GMP biosynthesis > AMP deaminase activities > N6-methylated-AMP deaminase (MAPDA/ADAL)

Organism: Lolium perenne
Source: MapMan bin assignment (PLAZA 5.0)

Genes assigned to this bin (1):
- V3.Lp_chr2_0G2380

Identifier: 6.1.2.1.2
Parent bin: Nucleotide metabolism > purines > GMP biosynthesis > AMP deaminase activities
